LPS lipid A biosynthesis in Conchiformibius steedae

Class: Bacterial outer membrane biogenesis. Proteins placed by automatic annotation (unreviewed entries).

Member: UDP-N-acetylglucosamine diphosphorylase (EC 2.7.7.23); glucosamine-1-phosphate N-acetyltransferase (EC 2.3.1.157). Genes: glmU (EII21_04625, A0A3P2A6R1)
  N-acetyl-alpha-D-glucosamine 1-phosphate + UTP + H(+) = UDP-N-acetyl-alpha-D-glucosamine + diphosphate [RHEA:13509]
  alpha-D-glucosamine 1-phosphate + acetyl-CoA = N-acetyl-alpha-D-glucosamine 1-phosphate + CoA + H(+) [RHEA:13725]
Member: UDP-3-O-(3-hydroxymyristoyl)glucosamine N-acyltransferase (EC 2.3.1.191). Genes: lpxD (EII21_09725, A0A3P2A4G4)
  a UDP-3-O-[(3R)-3-hydroxyacyl]-alpha-D-glucosamine + a (3R)-hydroxyacyl-[ACP] = a UDP-2-N,3-O-bis[(3R)-3-hydroxyacyl]-alpha-D-glucosamine + holo-[ACP] + H(+) [RHEA:53836]
